Regulon: LOC104084436 targets
Species: Nicotiana tomentosiformis
Database: PlantRegMap

Genes with the motif in their promoter (1354):
LOC104084444, LOC104084469, LOC104084572, LOC104084585, LOC104084593, LOC104084685, LOC104084705, LOC104084762, LOC104084772, LOC104084819, LOC104084837, LOC104084839, LOC104084890, LOC104084917, LOC104084920, LOC104084928, LOC104084935, LOC104084954, LOC104085017, LOC104085027, LOC104085071, LOC104085100, LOC104085121, LOC104085136, LOC104085162,
LOC104085173, LOC104085199, LOC104085363, LOC104085380, LOC104085421, LOC104085422, LOC104085442, LOC104085502, LOC104085503, LOC104085509, LOC104085516, LOC104085518, LOC104085553, LOC104085587, LOC104085644, LOC104085681, LOC104085696, LOC104085712, LOC104085824, LOC104085860, LOC104085868, LOC104085882, LOC104085904, LOC104085907, LOC104085977,
LOC104086058, LOC104086080, LOC104086084, LOC104086125, LOC104086143, LOC104086178, LOC104086180, LOC104086186, LOC104086202, LOC104086227, LOC104086240, LOC104086241, LOC104086268, LOC104086364, LOC104086412, LOC104086438, LOC104086446, LOC104086506, LOC104086518, LOC104086526, LOC104086566, LOC104086573, LOC104086581, LOC104086590, LOC104086600,
LOC104086631, LOC104086632, LOC104086738, LOC104086739, LOC104086744, LOC104086778, LOC104086814, LOC104086822, LOC104086876, LOC104086895, LOC104086906, LOC104086935, LOC104086988, LOC104087037, LOC104087045, LOC104087184, LOC104087193, LOC104087218, LOC104087231, LOC104087292, LOC104087311, LOC104087336, LOC104087352, LOC104087364, LOC104087365,
LOC104087367, LOC104087429, LOC104087451, LOC104087467, LOC104087485, LOC104087486, LOC104087507, LOC104087522, LOC104087538, LOC104087557, LOC104087645, LOC104087647, LOC104087766, LOC104087767, LOC104087768, LOC104087779, LOC104087853, LOC104087855, LOC104087912, LOC104087963, LOC104087967, LOC104087981, LOC104088014, LOC104088024, LOC104088065,
LOC104088092, LOC104088119, LOC104088152, LOC104088183, LOC104088212, LOC104088232, LOC104088238, LOC104088253, LOC104088261, LOC104088278, LOC104088317, LOC104088327, LOC104088329, LOC104088331, LOC104088332, LOC104088336, LOC104088343, LOC104088391, LOC104088400, LOC104088402, LOC104088403, LOC104088424, LOC104088485, LOC104088500, LOC104088508,
LOC104088518, LOC104088527, LOC104088544, LOC104088635, LOC104088638, LOC104088650, LOC104088659, LOC104088660, LOC104088667, LOC104088714, LOC104088722, LOC104088736, LOC104088746, LOC104088764, LOC104088871, LOC104088889, LOC104088894, LOC104088895, LOC104088953, LOC104089053, LOC104089055, LOC104089068, LOC104089128, LOC104089135, LOC104089147,
LOC104089192, LOC104089220, LOC104089256, LOC104089327, LOC104089342, LOC104089499, LOC104089546, LOC104089551, LOC104089604, LOC104089611, LOC104089621, LOC104089622, LOC104089625, LOC104089728, LOC104089760, LOC104089891, LOC104089914, LOC104089965, LOC104089997, LOC104090005, LOC104090012, LOC104090078, LOC104090106, LOC104090124, LOC104090132,
LOC104090190, LOC104090198, LOC104090208, LOC104090221, LOC104090237, LOC104090238, LOC104090281, LOC104090327, LOC104090364, LOC104090392, LOC104090431, LOC104090450, LOC104090458, LOC104090461, LOC104090487, LOC104090539, LOC104090554, LOC104090665, LOC104090684, LOC104090701, LOC104090714, LOC104090722, LOC104090748, LOC104090757, LOC104090769,
LOC104090789, LOC104090805, LOC104090856, LOC104090858, LOC104090863, LOC104090883, LOC104090889, LOC104090917, LOC104090919, LOC104091011, LOC104091064, LOC104091067, LOC104091076, LOC104091147, LOC104091174, LOC104091201, LOC104091217, LOC104091242, LOC104091279, LOC104091319, LOC104091371, LOC104091393, LOC104091404, LOC104091418, LOC104091427,
LOC104091430, LOC104091449, LOC104091457, LOC104091500, LOC104091511, LOC104091574, LOC104091622, LOC104091627, LOC104091628, LOC104091636, LOC104091638, LOC104091643, LOC104091694, LOC104091744, LOC104091779, LOC104091850, LOC104091872, LOC104091894, LOC104091927, LOC104091956, LOC104091979, LOC104091981, LOC104092068, LOC104092091, LOC104092132,
LOC104092136, LOC104092138, LOC104092156, LOC104092177, LOC104092181, LOC104092215, LOC104092224, LOC104092234, LOC104092244, LOC104092380, LOC104092382, LOC104092406, LOC104092408, LOC104092453, LOC104092491, LOC104092492, LOC104092494, LOC104092505, LOC104092541, LOC104092557, LOC104092597, LOC104092601, LOC104092621, LOC104092623, LOC104092628,
LOC104092658, LOC104092695, LOC104092752, LOC104092753, LOC104092754, LOC104092771, LOC104092783, LOC104092849, LOC104092860, LOC104092912, LOC104092914, LOC104092936, LOC104092946, LOC104093002, LOC104093008, LOC104093009, LOC104093023, LOC104093050, LOC104093051, LOC104093081, LOC104093085, LOC104093115, LOC104093118, LOC104093130, LOC104093135,
LOC104093200, LOC104093206, LOC104093244, LOC104093349, LOC104093373, LOC104093380, LOC104093384, LOC104093429, LOC104093594, LOC104093615, LOC104093626, LOC104093629, LOC104093672, LOC104093700, LOC104093702, LOC104093759, LOC104093766, LOC104093801, LOC104093815, LOC104093961, LOC104093985, LOC104093992, LOC104093996, LOC104094029, LOC104094031,
LOC104094035, LOC104094066, LOC104094070, LOC104094113, LOC104094117, LOC104094138, LOC104094174, LOC104094183, LOC104094214, LOC104094221, LOC104094246, LOC104094269, LOC104094274, LOC104094309, LOC104094318, LOC104094330, LOC104094334, LOC104094387, LOC104094392, LOC104094426, LOC104094433, LOC104094443, LOC104094447, LOC104094477, LOC104094497,
LOC104094525, LOC104094527, LOC104094536, LOC104094566, LOC104094617, LOC104094658, LOC104094730, LOC104094732, LOC104094787, LOC104094788, LOC104094922, LOC104094928, LOC104094942, LOC104094977, LOC104095010, LOC104095147, LOC104095211, LOC104095261, LOC104095262, LOC104095264, LOC104095292, LOC104095341, LOC104095349, LOC104095350, LOC104095425,
LOC104095454, LOC104095458, LOC104095509, LOC104095542, LOC104095559, LOC104095593, LOC104095650, LOC104095653, LOC104095670, LOC104095674, LOC104095685, LOC104095695, LOC104095743, LOC104095750, LOC104095751, LOC104095769, LOC104095808, LOC104095836, LOC104095918, LOC104095941, LOC104095993, LOC104096001, LOC104096019, LOC104096028, LOC104096034,
LOC104096036, LOC104096259, LOC104096297, LOC104096303, LOC104096348, LOC104096446, LOC104096456, LOC104096481, LOC104096491, LOC104096497, LOC104096527, LOC104096533, LOC104096546, LOC104096551, LOC104096579, LOC104096591, LOC104096598, LOC104096642, LOC104096643, LOC104096650, LOC104096680, LOC104096760, LOC104096768, LOC104096800, LOC104096820,
LOC104096902, LOC104096937, LOC104096948, LOC104096961, LOC104097010, LOC104097034, LOC104097035, LOC104097097, LOC104097120, LOC104097156, LOC104097161, LOC104097228, LOC104097232, LOC104097237, LOC104097242, LOC104097280, LOC104097298, LOC104097299, LOC104097355, LOC104097368, LOC104097369, LOC104097384, LOC104097399, LOC104097433, LOC104097495,
LOC104097501, LOC104097521, LOC104097538, LOC104097560, LOC104097595, LOC104097596, LOC104097646, LOC104097685, LOC104097713, LOC104097763, LOC104097773, LOC104097840, LOC104097846, LOC104097858, LOC104097874, LOC104097915, LOC104097927, LOC104098022, LOC104098031, LOC104098036, LOC104098056, LOC104098060, LOC104098079, LOC104098098, LOC104098181,
LOC104098182, LOC104098234, LOC104098251, LOC104098255, LOC104098288, LOC104098294, LOC104098327, LOC104098416, LOC104098426, LOC104098538, LOC104098592, LOC104098606, LOC104098614, LOC104098620, LOC104098632, LOC104098635, LOC104098664, LOC104098668, LOC104098692, LOC104098694, LOC104098708, LOC104098717, LOC104098734, LOC104098771, LOC104098791,
LOC104098799, LOC104098962, LOC104099001, LOC104099046, LOC104099059, LOC104099127, LOC104099134, LOC104099135, LOC104099140, LOC104099145, LOC104099147, LOC104099148, LOC104099149, LOC104099152, LOC104099197, LOC104099210, LOC104099265, LOC104099429, LOC104099434, LOC104099667, LOC104099670, LOC104099686, LOC104099744, LOC104099750, LOC104099751,
LOC104099784, LOC104099802, LOC104099875, LOC104099900, LOC104099922, LOC104099936, LOC104099971, LOC104099973, LOC104099975, LOC104100036, LOC104100041, LOC104100047, LOC104100071, LOC104100108, LOC104100115, LOC104100120, LOC104100128, LOC104100135, LOC104100150, LOC104100164, LOC104100196, LOC104100241, LOC104100265, LOC104100267, LOC104100296,
LOC104100309, LOC104100311, LOC104100390, LOC104100438, LOC104100442, LOC104100484, LOC104100507, LOC104100575, LOC104100584, LOC104100588, LOC104100604, LOC104100615, LOC104100617, LOC104100707, LOC104100730, LOC104100754, LOC104100821, LOC104100823, LOC104100856, LOC104100861, LOC104100883, LOC104100889, LOC104100906, LOC104100925, LOC104100926,
LOC104100931, LOC104101009, LOC104101048, LOC104101093, LOC104101094, LOC104101106, LOC104101122, LOC104101174, LOC104101182, LOC104101270, LOC104101385, LOC104101406, LOC104101436, LOC104101456, LOC104101473, LOC104101507, LOC104101549, LOC104101580, LOC104101610, LOC104101652, LOC104101671, LOC104101678, LOC104101737, LOC104101741, LOC104101765,
LOC104101773, LOC104101843, LOC104101846, LOC104101864, LOC104101890, LOC104101896, LOC104101903, LOC104101906, LOC104101943, LOC104101971, LOC104101984, LOC104101995, LOC104102072, LOC104102077, LOC104102101, LOC104102123, LOC104102126, LOC104102143, LOC104102179, LOC104102196, LOC104102221, LOC104102223, LOC104102236, LOC104102248, LOC104102264,
LOC104102318, LOC104102338, LOC104102350, LOC104102431, LOC104102565, LOC104102568, LOC104102569, LOC104102607, LOC104102658, LOC104102694, LOC104102731, LOC104102800, LOC104102806, LOC104102810, LOC104102910, LOC104102926, LOC104102933, LOC104102966, LOC104103001, LOC104103037, LOC104103049, LOC104103066, LOC104103074, LOC104103093, LOC104103193,
LOC104103199, LOC104103298, LOC104103323, LOC104103330, LOC104103337, LOC104103343, LOC104103365, LOC104103447, LOC104103454, LOC104103467, LOC104103474, LOC104103594, LOC104103599, LOC104103677, LOC104103694, LOC104103721, LOC104103726, LOC104103751, LOC104103759, LOC104103797, LOC104103826, LOC104103918, LOC104103924, LOC104103955, LOC104103962,
LOC104103967, LOC104103970, LOC104103982, LOC104104012, LOC104104017, LOC104104035, LOC104104081, LOC104104096, LOC104104116, LOC104104135, LOC104104138, LOC104104191, LOC104104204, LOC104104206, LOC104104228, LOC104104305, LOC104104326, LOC104104336, LOC104104376, LOC104104405, LOC104104495, LOC104104514, LOC104104540, LOC104104557, LOC104104578,
LOC104104631, LOC104104709, LOC104104722, LOC104104747, LOC104104793, LOC104104799, LOC104104816, LOC104104817, LOC104104825, LOC104104867, LOC104104880, LOC104104904, LOC104104924, LOC104104946, LOC104104986, LOC104105016, LOC104105120, LOC104105133, LOC104105148, LOC104105174, LOC104105189, LOC104105250, LOC104105326, LOC104105334, LOC104105402,
LOC104105436, LOC104105468, LOC104105499, LOC104105525, LOC104105542, LOC104105559, LOC104105566, LOC104105575, LOC104105588, LOC104105591, LOC104105654, LOC104105707, LOC104105846, LOC104105859, LOC104105940, LOC104105962, LOC104105974, LOC104106032, LOC104106033, LOC104106083, LOC104106089, LOC104106117, LOC104106154, LOC104106157, LOC104106171,
LOC104106172, LOC104106243, LOC104106271, LOC104106311, LOC104106342, LOC104106346, LOC104106356, LOC104106361, LOC104106365, LOC104106442, LOC104106537, LOC104106539, LOC104106555, LOC104106556, LOC104106559, LOC104106569, LOC104106592, LOC104106596, LOC104106613, LOC104106621, LOC104106636, LOC104106661, LOC104106669, LOC104106672, LOC104106682,
LOC104106706, LOC104106727, LOC104106733, LOC104106735, LOC104106796, LOC104106833, LOC104106837, LOC104106880, LOC104106926, LOC104106960, LOC104106981, LOC104107005, LOC104107061, LOC104107083, LOC104107084, LOC104107086, LOC104107099, LOC104107137, LOC104107141, LOC104107181, LOC104107292, LOC104107352, LOC104107404, LOC104107420, LOC104107434,
LOC104107453, LOC104107544, LOC104107577, LOC104107590, LOC104107615, LOC104107629, LOC104107661, LOC104107691, LOC104107697, LOC104107699, LOC104107783, LOC104107802, LOC104107835, LOC104107853, LOC104107854, LOC104107906, LOC104107907, LOC104107917, LOC104107920, LOC104107973, LOC104107974, LOC104107979, LOC104107989, LOC104107992, LOC104108004,
LOC104108064, LOC104108074, LOC104108092, LOC104108115, LOC104108242, LOC104108244, LOC104108293, LOC104108335, LOC104108377, LOC104108379, LOC104108384, LOC104108403, LOC104108417, LOC104108464, LOC104108548, LOC104108555, LOC104108568, LOC104108573, LOC104108637, LOC104108643, LOC104108644, LOC104108646, LOC104108656, LOC104108669, LOC104108685,
LOC104108706, LOC104108725, LOC104108729, LOC104108749, LOC104108771, LOC104108817, LOC104108825, LOC104108870, LOC104109066, LOC104109072, LOC104109093, LOC104109106, LOC104109112, LOC104109150, LOC104109153, LOC104109219, LOC104109257, LOC104109262, LOC104109280, LOC104109301, LOC104109326, LOC104109336, LOC104109413, LOC104109469, LOC104109530,
LOC104109539, LOC104109547, LOC104109559, LOC104109561, LOC104109583, LOC104109585, LOC104109602, LOC104109630, LOC104109631, LOC104109635, LOC104109636, LOC104109660, LOC104109680, LOC104109753, LOC104109783, LOC104109841, LOC104109916, LOC104109922, LOC104109958, LOC104109983, LOC104110053, LOC104110104, LOC104110122, LOC104110131, LOC104110148,
LOC104110208, LOC104110233, LOC104110270, LOC104110325, LOC104110332, LOC104110350, LOC104110362, LOC104110370, LOC104110373, LOC104110390, LOC104110396, LOC104110454, LOC104110489, LOC104110554, LOC104110560, LOC104110618, LOC104110646, LOC104110647, LOC104110648, LOC104110656, LOC104110702, LOC104110713, LOC104110733, LOC104110736, LOC104110758,
LOC104110768, LOC104110780, LOC104110788, LOC104110790, LOC104110791, LOC104110797, LOC104110861, LOC104110894, LOC104110939, LOC104110941, LOC104110958, LOC104111001, LOC104111011, LOC104111058, LOC104111072, LOC104111100, LOC104111117, LOC104111127, LOC104111227, LOC104111271, LOC104111307, LOC104111309, LOC104111370, LOC104111388, LOC104111459,
LOC104111492, LOC104111496, LOC104111528, LOC104111539, LOC104111545, LOC104111613, LOC104111623, LOC104111652, LOC104111654, LOC104111676, LOC104111732, LOC104111751, LOC104111765, LOC104111785, LOC104111791, LOC104111792, LOC104111805, LOC104111807, LOC104111830, LOC104111870, LOC104111882, LOC104111886, LOC104111897, LOC104111937, LOC104112053,
LOC104112058, LOC104112092, LOC104112172, LOC104112200, LOC104112201, LOC104112205, LOC104112226, LOC104112322, LOC104112340, LOC104112461, LOC104112477, LOC104112523, LOC104112606, LOC104112629, LOC104112666, LOC104112675, LOC104112692, LOC104112734, LOC104112751, LOC104112759, LOC104112778, LOC104112815, LOC104112831, LOC104112833, LOC104112848,
LOC104112863, LOC104112880, LOC104112925, LOC104112952, LOC104112967, LOC104112968, LOC104112987, LOC104113026, LOC104113031, LOC104113079, LOC104113133, LOC104113142, LOC104113192, LOC104113196, LOC104113203, LOC104113220, LOC104113289, LOC104113295, LOC104113363, LOC104113468, LOC104113476, LOC104113484, LOC104113537, LOC104113572, LOC104113619,
LOC104113661, LOC104113682, LOC104113724, LOC104113736, LOC104113740, LOC104113758, LOC104113775, LOC104113784, LOC104113801, LOC104113831, LOC104113845, LOC104113847, LOC104113883, LOC104114006, LOC104114013, LOC104114018, LOC104114023, LOC104114029, LOC104114054, LOC104114068, LOC104114115, LOC104114131, LOC104114133, LOC104114157, LOC104114200,
LOC104114215, LOC104114238, LOC104114255, LOC104114271, LOC104114279, LOC104114284, LOC104114296, LOC104114302, LOC104114322, LOC104114359, LOC104114448, LOC104114454, LOC104114531, LOC104114538, LOC104114584, LOC104114648, LOC104114670, LOC104114680, LOC104114683, LOC104114686, LOC104114719, LOC104114755, LOC104114762, LOC104114836, LOC104114902,
LOC104114928, LOC104114946, LOC104115003, LOC104115027, LOC104115054, LOC104115069, LOC104115071, LOC104115072, LOC104115120, LOC104115142, LOC104115156, LOC104115158, LOC104115207, LOC104115217, LOC104115324, LOC104115335, LOC104115336, LOC104115337, LOC104115348, LOC104115434, LOC104115495, LOC104115498, LOC104115521, LOC104115523, LOC104115566,
LOC104115617, LOC104115623, LOC104115635, LOC104115650, LOC104115661, LOC104115685, LOC104115728, LOC104115765, LOC104115778, LOC104115802, LOC104115828, LOC104115829, LOC104115834, LOC104115856, LOC104115879, LOC104115882, LOC104115934, LOC104115965, LOC104115983, LOC104116042, LOC104116067, LOC104116163, LOC104116218, LOC104116266, LOC104116267,
LOC104116268, LOC104116369, LOC104116378, LOC104116398, LOC104116437, LOC104116459, LOC104116479, LOC104116507, LOC104116510, LOC104116529, LOC104116591, LOC104116619, LOC104116643, LOC104116680, LOC104116687, LOC104116721, LOC104116722, LOC104116727, LOC104116815, LOC104116834, LOC104116839, LOC104116844, LOC104116922, LOC104116929, LOC104116962,
LOC104116966, LOC104117031, LOC104117058, LOC104117155, LOC104117169, LOC104117182, LOC104117194, LOC104117204, LOC104117251, LOC104117279, LOC104117298, LOC104117347, LOC104117350, LOC104117374, LOC104117409, LOC104117427, LOC104117465, LOC104117468, LOC104117508, LOC104117585, LOC104117592, LOC104117593, LOC104117597, LOC104117598, LOC104117605,
LOC104117633, LOC104117644, LOC104117680, LOC104117723, LOC104117745, LOC104117755, LOC104117809, LOC104117868, LOC104117891, LOC104117893, LOC104117902, LOC104117950, LOC104117959, LOC104117964, LOC104117967, LOC104117991, LOC104118017, LOC104118062, LOC104118084, LOC104118094, LOC104118183, LOC104118211, LOC104118284, LOC104118374, LOC104118376,
LOC104118421, LOC104118427, LOC104118460, LOC104118490, LOC104118573, LOC104118666, LOC104118686, LOC104118706, LOC104118707, LOC104118726, LOC104118787, LOC104118813, LOC104118835, LOC104118838, LOC104118876, LOC104118915, LOC104118938, LOC104118999, LOC104119017, LOC104119035, LOC104119052, LOC104119055, LOC104119086, LOC104119164, LOC104119210,
LOC104119213, LOC104119277, LOC104119284, LOC104119302, LOC104119379, LOC104119396, LOC104119403, LOC104119425, LOC104119433, LOC104119437, LOC104119451, LOC104119459, LOC104119479, LOC104119482, LOC104119509, LOC104119517, LOC104119543, LOC104119611, LOC104119660, LOC104119690, LOC104119692, LOC104119730, LOC104119800, LOC104119805, LOC104119834,
LOC104119843, LOC104119875, LOC104119882, LOC104119883, LOC104119901, LOC104119928, LOC104119955, LOC104119968, LOC104119973, LOC104119983, LOC104119985, LOC104119997, LOC104120006, LOC104120020, LOC104120075, LOC104120179, LOC104120205, LOC104120211, LOC104120234, LOC104120323, LOC104120335, LOC104120378, LOC104120390, LOC104120498, LOC104120517,
LOC104120528, LOC104120565, LOC104120568, LOC104120609, LOC104120683, LOC104120693, LOC104120704, LOC104120733, LOC104120741, LOC104120760, LOC104120777, LOC104120797, LOC104120929, LOC104120943, LOC104120964, LOC104120992, LOC104120995, LOC104120996, LOC104120999, LOC104121000, LOC104121014, LOC104121034, LOC104121041, LOC104121048, LOC104121065,
LOC104121112, LOC104121123, LOC104121132, LOC104121149, LOC104121161, LOC104121235, LOC104121255, LOC104121267, LOC104121310, LOC104121313, LOC104121314, LOC104121345, LOC104121349, LOC104121354, LOC104121381, LOC104121388, LOC104121467, LOC104121484, LOC104121520, LOC104121603, LOC104121643, LOC104121660, LOC104121699, TRNAA-CGC, TRNAF-GAA,
TRNAL-AAG, TRNAL-UAG, TRNAQ-CUG, TRNAW-CCA
